One subsystem of Mouse-GEM, a genome-scale metabolic model of Mus musculus, version 2.1.0: 16 reactions and 9 genes.

1. lanosterol delta24-reductase, EC 1.3.1.72
   H+ + lanosterol + NADPH → 24,25-dihydrolanosterol + NADP+  (cytosol)
   Genes: Dhcr24

2. cytochrome P450 (24,25-dihydrolanosterol), EC 1.14.14.154
   24,25-dihydrolanosterol + H+ + NADPH + O2 → 4,4-dimethyl-14alpha-hydroxymethyl-5alpha-cholesta-8-en-3beta-ol + H2O + NADP+  (cytosol)
   Genes: Cyp51

3. cytochrome P450, EC 1.14.14.154
   4,4-dimethyl-14alpha-hydroxymethyl-5alpha-cholesta-8-en-3beta-ol + H+ + NADPH + O2 → 4,4-dimethyl-14alpha-formyl-5alpha-cholesta-8-en-3beta-ol + 2 H2O + NADP+  (cytosol)
   Genes: Cyp51

4. cytochrome P450 (4,4-dimethyl-14alpha-formyl-5alpha-cholesta-8-en-3beta-ol), EC 1.14.14.154
   4,4-dimethyl-14alpha-formyl-5alpha-cholesta-8-en-3beta-ol + NADPH + O2 → formate + H2O + NADP+ + 4,4-dimethyl-5alpha-cholesta-8,14-dien-3beta-ol  (cytosol)
   Genes: Cyp51

5. Delta(14)-sterol reductase (4,4-dimethyl-5alpha-cholesta-8,14-dien-3-beta-ol), EC 1.3.1.70
   H+ + NADPH + 4,4-dimethyl-5alpha-cholesta-8,14-dien-3beta-ol → 4,4-dimethyl-5alpha-cholesta-8-en-3-beta-ol + NADP+  (cytosol)
   Genes: Lbr or Tm7sf2
   Evidence: PMID 11111101

6. 4alpha-methylsterol monooxygenase (4,4-dimethyl-5alpha-cholesta-8-en-3-beta-ol), EC 1.14.18.9
   4,4-dimethyl-5alpha-cholesta-8-en-3-beta-ol + H+ + NADPH + O2 → 4alpha-hydroxymethyl-4beta-methyl-5alpha-cholesta-8-en-3beta-ol + H2O + NADP+  (cytosol)
   Genes: Msmo1 or Faxdc2

7. 4alpha-methylsterol monooxygenase, EC 1.14.18.9
   4alpha-hydroxymethyl-4beta-methyl-5alpha-cholesta-8-en-3beta-ol + H+ + NADPH + O2 → 4alpha-formyl-4beta-methyl-5alpha-cholesta-8-en-3beta-ol + 2 H2O + NADP+  (cytosol)
   Genes: Msmo1 or Faxdc2

8. 4alpha-methylsterol monooxygenase, EC 1.14.18.9
   4alpha-formyl-4beta-methyl-5alpha-cholesta-8-en-3beta-ol + H+ + NADPH + O2 → 4alpha-carboxy-4beta-methyl-5alpha-cholesta-8-en-3beta-ol + H2O + NADP+  (cytosol)
   Genes: Msmo1 or Faxdc2

9. NAD(P) dependent steroid dehydrogenase-like, EC 1.1.1.170
   4alpha-carboxy-4beta-methyl-5alpha-cholesta-8-en-3beta-ol + NADP+ → 4alpha-methyl-5alpha-cholesta-8-en-3-one + CO2 + H+ + NADPH  (cytosol)
   Genes: Nsdhl

10. hydroxysteroid 17-beta dehydrogenase (4alpha-methyl-5alpha-cholesta-8-en-3-one), EC 1.1.1.270
   4alpha-methyl-5alpha-cholesta-8-en-3-one + H+ + NADPH → 4alpha-methyl-cholesta-8-enol + NADP+  (cytosol)
   Genes: Hsd17b7

11. 4alpha-methylsterol monooxygenase (4alpha-methyl-cholesta-8-enol), EC 1.14.18.9
   4alpha-methyl-cholesta-8-enol + H+ + NADPH + O2 → 4alpha-hydroxymethyl-5alpha-cholesta-8-en-3beta-ol + H2O + NADP+  (cytosol)
   Genes: Msmo1 or Faxdc2

12. 4alpha-methylsterol monooxygenase, EC 1.14.18.9
   4alpha-hydroxymethyl-5alpha-cholesta-8-en-3beta-ol + H+ + NADPH + O2 → 4alpha-formyl-5alpha-cholesta-8-en-3beta-ol + 2 H2O + NADP+  (cytosol)
   Genes: Msmo1 or Faxdc2

13. 4alpha-methylsterol monooxygenase (4alpha-formyl-5alpha-cholesta-8-en-3beta-ol), EC 1.14.18.9
   4alpha-formyl-5alpha-cholesta-8-en-3beta-ol + H+ + NADPH + O2 → 4alpha-carboxy-5alpha-cholesta-8-en-3beta-ol + H2O + NADP+  (cytosol)
   Genes: Msmo1 or Faxdc2

14. NAD(P) dependent steroid dehydrogenase-like, EC 1.1.1.170
   4alpha-carboxy-5alpha-cholesta-8-en-3beta-ol + NADP+ → 5alpha-cholesta-8-en-3-one + CO2 + H+ + NADPH  (cytosol)
   Genes: Nsdhl

15. hydroxysteroid 17-beta dehydrogenase (5alpha-cholesta-8-en-3-one), EC 1.1.1.270
   5alpha-cholesta-8-en-3-one + H+ + NADPH → cholestenol + NADP+  (cytosol)
   Genes: Hsd17b7

16. 5alpha-Cholest-7-en-3beta-ol delta7-delta8-isomerase, EC 5.3.3.5
   cholestenol → lathosterol  (cytosol)
   Genes: Ebp
   Evidence: PMID 11111101, 12133002, 4475632, 5810070

Genes: Dhcr24, Cyp51, Lbr, Tm7sf2, Msmo1, Faxdc2, Nsdhl, Hsd17b7, Ebp

Subsystem: Cholesterol biosynthesis 3 (Kandustch-Russell pathway)